Osmoregulated periplasmic glucan (OPG) biosynthesis in Roseobacter litoralis Och 149

Class: Glycan metabolism. Proteins placed by automatic annotation (unreviewed entries).

Other members. Genes: mdoG (RLO149_c030420, F7ZI48)
